Pectin degradation in Fusarium napiforme

Class: Glycan metabolism. Proteins placed by automatic annotation (unreviewed entries).

Sub-pathway: 2-dehydro-3-deoxy-D-gluconate from pectin
Step 1 of 5: pectinesterase (EC 3.1.1.11). Genes: FNAPI_8284 (A0A8H5J3S8), FNAPI_493 (A0A8H5K8K7)
  [(1->4)-alpha-D-galacturonosyl methyl ester](n) + n H2O = [(1->4)-alpha-D-galacturonosyl](n) + n methanol + n H(+) [RHEA:22380]

Not placed at a step:
Other members. Genes: FNAPI_8331 (A0A8H5N181), FNAPI_2581 (A0A8H5NG81)
